MapMan bin: Carbohydrate metabolism > plastidial glycolysis > phosphoglycerate kinase
Species: Zea mays
Database: MapMan bin assignment (PLAZA 5.0)
Identifier: 3.12.5
Parent bin: Carbohydrate metabolism > plastidial glycolysis

Genes assigned to this bin (2):
- LOC100281237 (phosphoglycerate kinase)
- LOC103635817 (phosphoglycerate kinase, chloroplastic)
